Protein modification > phosphorylation > CAMK kinase superfamily > CRK kinase
Arabidopsis thaliana, MapMan bin assignment (Mercator4 X4, Ensembl Plants 39)

Identifier: 18.8.5.5
Parent bin: Protein modification > phosphorylation > CAMK kinase superfamily

Genes assigned to this bin (4):
AT1G49580 AT3G19100 AT3G49370 CRK3
